Galactose metabolism in Paeniclostridium sordellii R30684
Subsystem of AGORA2 Paeniclostridium sordellii R30684, a genome-scale metabolic model of Paeniclostridium sordellii R30684, version 2.01. It holds 6 reactions and 9 genes.
Reactions are grouped by the subsystem they have in other AGORA2 strains.

1. UTP-Glucose-1-Phosphate Uridylyltransferase, EC 2.7.7.9
   D-Glucose 1-phosphate + H+ + UTP <-> Diphosphate + UDPglucose  (cytoplasm)
   Genes: Paeniclostridium_sordellii_R30684__.RAST.CDS.2529 or Paeniclostridium_sordellii_R30684__.RAST.CDS.2254 or Paeniclostridium_sordellii_R30684__.RAST.CDS.2196
   MetaNetX MNXR69105

2. UDPglucose 4-Epimerase, EC 5.1.3.2
   UDPglucose <-> UDP-D-galactose(2-)  (cytoplasm)
   Genes: Paeniclostridium_sordellii_R30684__.RAST.CDS.2528
   KEGG R00291; MetaNetX MNXR105057

3. Galactose-1-Phosphate Uridylyltransferase, EC 2.7.7.10, 2.7.7.64
   D-galactopyranose 1-phosphate + H+ + UTP <-> Diphosphate + UDP-D-galactose(2-)  (cytoplasm)
   Genes: Paeniclostridium_sordellii_R30684__.RAST.CDS.501 or Paeniclostridium_sordellii_R30684__.RAST.CDS.2860
   Rhea 14212; KEGG R00502; MetaNetX MNXR100014

4. b-galactosidase, EC 3.2.1.23
   H2O + Lactose -> D-Galactose + D-glucose  (cytoplasm)
   Genes: Paeniclostridium_sordellii_R30684__.RAST.CDS.1425
   MetaNetX MNXR93705

5. Galactokinase, EC 2.7.1.6
   ATP + D-Galactose -> ADP + D-galactopyranose 1-phosphate + H+  (cytoplasm)
   Genes: Paeniclostridium_sordellii_R30684__.RAST.CDS.500
   MetaNetX MNXR32659

6. Tagatose-bisphosphate aldolase, EC 4.1.2.40
   D-Tagatose 1,6-biphosphate <-> Dihydroxyacetone phosphate + Glyceraldehyde 3-phosphate  (cytoplasm)
   Genes: Paeniclostridium_sordellii_R30684__.RAST.CDS.1180
   MetaNetX MNXR51075